# LOC107771704 targets (part 3 of 3)

Organism: Nicotiana tabacum
Source: PlantRegMap

Genes with the motif in their promoter, continued:
LOC107809785, LOC107809812, LOC107809824, LOC107809935, LOC107809947, LOC107809952, LOC107809954, LOC107809969, LOC107809987, LOC107809992, LOC107810019, LOC107810026, LOC107810078, LOC107810110, LOC107810123, LOC107810144, LOC107810182, LOC107810190, LOC107810193, LOC107810194, LOC107810199, LOC107810206, LOC107810214, LOC107810232, LOC107810236,
LOC107810245, LOC107810253, LOC107810281, LOC107810317, LOC107810333, LOC107810335, LOC107810337, LOC107810339, LOC107810347, LOC107810352, LOC107810370, LOC107810392, LOC107810393, LOC107810461, LOC107810485, LOC107810492, LOC107810500, LOC107810504, LOC107810507, LOC107810508, LOC107810557, LOC107810607, LOC107810726, LOC107810736, LOC107810737,
LOC107810763, LOC107810793, LOC107810803, LOC107810836, LOC107810845, LOC107810867, LOC107810875, LOC107810878, LOC107810879, LOC107810892, LOC107810895, LOC107810901, LOC107810916, LOC107810920, LOC107810989, LOC107810994, LOC107810995, LOC107811001, LOC107811005, LOC107811020, LOC107811063, LOC107811068, LOC107811086, LOC107811119, LOC107811130,
LOC107811131, LOC107811160, LOC107811164, LOC107811165, LOC107811166, LOC107811187, LOC107811222, LOC107811230, LOC107811250, LOC107811280, LOC107811298, LOC107811299, LOC107811302, LOC107811337, LOC107811338, LOC107811369, LOC107811377, LOC107811387, LOC107811396, LOC107811400, LOC107811408, LOC107811420, LOC107811427, LOC107811435, LOC107811525,
LOC107811531, LOC107811537, LOC107811555, LOC107811559, LOC107811561, LOC107811572, LOC107811624, LOC107811656, LOC107811659, LOC107811682, LOC107811687, LOC107811733, LOC107811774, LOC107811791, LOC107811808, LOC107811829, LOC107811831, LOC107811862, LOC107811863, LOC107811872, LOC107811874, LOC107811898, LOC107811905, LOC107811916, LOC107811938,
LOC107811942, LOC107811958, LOC107811959, LOC107812040, LOC107812046, LOC107812068, LOC107812073, LOC107812089, LOC107812091, LOC107812095, LOC107812103, LOC107812116, LOC107812121, LOC107812128, LOC107812136, LOC107812144, LOC107812146, LOC107812175, LOC107812186, LOC107812270, LOC107812272, LOC107812275, LOC107812282, LOC107812283, LOC107812287,
LOC107812306, LOC107812317, LOC107812324, LOC107812335, LOC107812350, LOC107812363, LOC107812377, LOC107812380, LOC107812382, LOC107812401, LOC107812416, LOC107812418, LOC107812431, LOC107812445, LOC107812467, LOC107812468, LOC107812485, LOC107812486, LOC107812501, LOC107812522, LOC107812548, LOC107812551, LOC107812554, LOC107812557, LOC107812567,
LOC107812632, LOC107812667, LOC107812686, LOC107812717, LOC107812730, LOC107812745, LOC107812800, LOC107812821, LOC107812832, LOC107812875, LOC107812892, LOC107812900, LOC107812920, LOC107812943, LOC107812982, LOC107813015, LOC107813031, LOC107813051, LOC107813052, LOC107813070, LOC107813102, LOC107813121, LOC107813139, LOC107813141, LOC107813151,
LOC107813173, LOC107813241, LOC107813250, LOC107813278, LOC107813291, LOC107813296, LOC107813300, LOC107813301, LOC107813337, LOC107813368, LOC107813375, LOC107813381, LOC107813389, LOC107813411, LOC107813460, LOC107813495, LOC107813499, LOC107813512, LOC107813577, LOC107813601, LOC107813615, LOC107813622, LOC107813643, LOC107813644, LOC107813656,
LOC107813701, LOC107813713, LOC107813740, LOC107813761, LOC107813782, LOC107813784, LOC107813833, LOC107813836, LOC107813837, LOC107813840, LOC107813855, LOC107813861, LOC107813871, LOC107813902, LOC107813917, LOC107813920, LOC107813958, LOC107813988, LOC107814008, LOC107814025, LOC107814057, LOC107814066, LOC107814073, LOC107814074, LOC107814079,
LOC107814093, LOC107814101, LOC107814121, LOC107814149, LOC107814152, LOC107814158, LOC107814184, LOC107814215, LOC107814231, LOC107814246, LOC107814263, LOC107814288, LOC107814293, LOC107814306, LOC107814340, LOC107814342, LOC107814387, LOC107814394, LOC107814413, LOC107814444, LOC107814451, LOC107814452, LOC107814480, LOC107814488, LOC107814511,
LOC107814529, LOC107814537, LOC107814595, LOC107814606, LOC107814644, LOC107814645, LOC107814672, LOC107814689, LOC107814704, LOC107814710, LOC107814715, LOC107814734, LOC107814735, LOC107814740, LOC107814760, LOC107814761, LOC107814787, LOC107814789, LOC107814791, LOC107814797, LOC107814819, LOC107814843, LOC107814860, LOC107814877, LOC107814901,
LOC107814923, LOC107814934, LOC107814947, LOC107814979, LOC107814986, LOC107815036, LOC107815038, LOC107815041, LOC107815044, LOC107815064, LOC107815081, LOC107815093, LOC107815125, LOC107815157, LOC107815158, LOC107815164, LOC107815184, LOC107815215, LOC107815255, LOC107815258, LOC107815350, LOC107815403, LOC107815410, LOC107815434, LOC107815528,
LOC107815542, LOC107815543, LOC107815597, LOC107815598, LOC107815604, LOC107815642, LOC107815649, LOC107815658, LOC107815665, LOC107815668, LOC107815679, LOC107815680, LOC107815685, LOC107815722, LOC107815725, LOC107815751, LOC107815755, LOC107815791, LOC107815797, LOC107815801, LOC107815804, LOC107815811, LOC107815825, LOC107815826, LOC107815828,
LOC107815840, LOC107815889, LOC107815916, LOC107815943, LOC107815944, LOC107815961, LOC107815974, LOC107815989, LOC107815996, LOC107816017, LOC107816018, LOC107816023, LOC107816039, LOC107816040, LOC107816042, LOC107816048, LOC107816077, LOC107816097, LOC107816122, LOC107816141, LOC107816161, LOC107816190, LOC107816192, LOC107816211, LOC107816212,
LOC107816222, LOC107816260, LOC107816264, LOC107816274, LOC107816300, LOC107816316, LOC107816362, LOC107816364, LOC107816393, LOC107816442, LOC107816453, LOC107816484, LOC107816512, LOC107816552, LOC107816567, LOC107816570, LOC107816572, LOC107816600, LOC107816611, LOC107816619, LOC107816639, LOC107816697, LOC107816698, LOC107816701, LOC107816719,
LOC107816722, LOC107816751, LOC107816759, LOC107816760, LOC107816773, LOC107816784, LOC107816788, LOC107816811, LOC107816814, LOC107816816, LOC107816818, LOC107816863, LOC107816891, LOC107816899, LOC107816901, LOC107816903, LOC107816913, LOC107816932, LOC107816935, LOC107816992, LOC107817036, LOC107817049, LOC107817083, LOC107817089, LOC107817120,
LOC107817123, LOC107817150, LOC107817156, LOC107817168, LOC107817178, LOC107817194, LOC107817237, LOC107817240, LOC107817257, LOC107817279, LOC107817287, LOC107817292, LOC107817314, LOC107817318, LOC107817334, LOC107817335, LOC107817343, LOC107817353, LOC107817380, LOC107817413, LOC107817435, LOC107817458, LOC107817461, LOC107817531, LOC107817532,
LOC107817534, LOC107817545, LOC107817574, LOC107817580, LOC107817586, LOC107817587, LOC107817596, LOC107817604, LOC107817642, LOC107817644, LOC107817686, LOC107817690, LOC107817692, LOC107817695, LOC107817699, LOC107817703, LOC107817707, LOC107817727, LOC107817750, LOC107817753, LOC107817774, LOC107817788, LOC107817793, LOC107817807, LOC107817816,
LOC107817819, LOC107817842, LOC107817871, LOC107817885, LOC107817905, LOC107817995, LOC107817996, LOC107818006, LOC107818036, LOC107818049, LOC107818058, LOC107818062, LOC107818063, LOC107818078, LOC107818087, LOC107818098, LOC107818103, LOC107818130, LOC107818141, LOC107818143, LOC107818145, LOC107818154, LOC107818180, LOC107818213, LOC107818239,
LOC107818275, LOC107818281, LOC107818284, LOC107818310, LOC107818330, LOC107818346, LOC107818442, LOC107818450, LOC107818451, LOC107818474, LOC107818477, LOC107818503, LOC107818505, LOC107818536, LOC107818546, LOC107818623, LOC107818630, LOC107818711, LOC107818721, LOC107818733, LOC107818741, LOC107818744, LOC107818771, LOC107818786, LOC107818804,
LOC107818807, LOC107818827, LOC107818835, LOC107818848, LOC107818968, LOC107818985, LOC107819009, LOC107819016, LOC107819025, LOC107819026, LOC107819029, LOC107819043, LOC107819068, LOC107819077, LOC107819106, LOC107819109, LOC107819111, LOC107819135, LOC107819147, LOC107819150, LOC107819174, LOC107819175, LOC107819181, LOC107819191, LOC107819233,
LOC107819237, LOC107819241, LOC107819252, LOC107819253, LOC107819263, LOC107819320, LOC107819324, LOC107819333, LOC107819369, LOC107819377, LOC107819378, LOC107819394, LOC107819401, LOC107819402, LOC107819422, LOC107819432, LOC107819438, LOC107819449, LOC107819465, LOC107819469, LOC107819527, LOC107819528, LOC107819531, LOC107819571, LOC107819585,
LOC107819593, LOC107819599, LOC107819654, LOC107819661, LOC107819667, LOC107819669, LOC107819688, LOC107819697, LOC107819719, LOC107819735, LOC107819741, LOC107819773, LOC107819785, LOC107819791, LOC107819795, LOC107819815, LOC107819816, LOC107819841, LOC107819845, LOC107819861, LOC107819871, LOC107819886, LOC107819890, LOC107819897, LOC107819906,
LOC107819945, LOC107819953, LOC107819976, LOC107820015, LOC107820017, LOC107820021, LOC107820065, LOC107820069, LOC107820075, LOC107820085, LOC107820090, LOC107820114, LOC107820137, LOC107820151, LOC107820160, LOC107820181, LOC107820193, LOC107820205, LOC107820206, LOC107820232, LOC107820233, LOC107820257, LOC107820259, LOC107820288, LOC107820310,
LOC107820332, LOC107820346, LOC107820352, LOC107820375, LOC107820457, LOC107820474, LOC107820486, LOC107820502, LOC107820540, LOC107820549, LOC107820551, LOC107820572, LOC107820593, LOC107820595, LOC107820674, LOC107820681, LOC107820684, LOC107820692, LOC107820721, LOC107820725, LOC107820726, LOC107820732, LOC107820741, LOC107820770, LOC107820773,
LOC107820800, LOC107820855, LOC107820889, LOC107820914, LOC107820915, LOC107820916, LOC107820961, LOC107820976, LOC107821000, LOC107821020, LOC107821027, LOC107821028, LOC107821029, LOC107821043, LOC107821081, LOC107821115, LOC107821154, LOC107821161, LOC107821172, LOC107821174, LOC107821175, LOC107821190, LOC107821191, LOC107821203, LOC107821210,
LOC107821220, LOC107821228, LOC107821250, LOC107821261, LOC107821282, LOC107821288, LOC107821300, LOC107821326, LOC107821333, LOC107821336, LOC107821355, LOC107821359, LOC107821361, LOC107821371, LOC107821406, LOC107821442, LOC107821444, LOC107821446, LOC107821448, LOC107821450, LOC107821454, LOC107821465, LOC107821468, LOC107821469, LOC107821470,
LOC107821504, LOC107821515, LOC107821519, LOC107821534, LOC107821554, LOC107821555, LOC107821596, LOC107821611, LOC107821616, LOC107821621, LOC107821626, LOC107821666, LOC107821668, LOC107821680, LOC107821702, LOC107821732, LOC107821740, LOC107821752, LOC107821754, LOC107821788, LOC107821843, LOC107821855, LOC107821869, LOC107821881, LOC107821897,
LOC107821904, LOC107821906, LOC107821914, LOC107821920, LOC107821972, LOC107821983, LOC107821988, LOC107821992, LOC107822001, LOC107822003, LOC107822010, LOC107822059, LOC107822076, LOC107822085, LOC107822090, LOC107822104, LOC107822105, LOC107822127, LOC107822139, LOC107822143, LOC107822183, LOC107822193, LOC107822195, LOC107822205, LOC107822208,
LOC107822237, LOC107822255, LOC107822284, LOC107822308, LOC107822347, LOC107822350, LOC107822358, LOC107822373, LOC107822381, LOC107822387, LOC107822394, LOC107822414, LOC107822444, LOC107822455, LOC107822476, LOC107822491, LOC107822495, LOC107822498, LOC107822505, LOC107822581, LOC107822624, LOC107822631, LOC107822634, LOC107822660, LOC107822684,
LOC107822692, LOC107822712, LOC107822738, LOC107822746, LOC107822772, LOC107822804, LOC107822807, LOC107822810, LOC107822811, LOC107822834, LOC107822848, LOC107822849, LOC107822857, LOC107822911, LOC107822918, LOC107822922, LOC107822937, LOC107822942, LOC107822945, LOC107822966, LOC107822977, LOC107822978, LOC107822984, LOC107823031, LOC107823036,
LOC107823044, LOC107823046, LOC107823047, LOC107823052, LOC107823053, LOC107823065, LOC107823111, LOC107823118, LOC107823127, LOC107823164, LOC107823183, LOC107823185, LOC107823188, LOC107823193, LOC107823238, LOC107823245, LOC107823259, LOC107823280, LOC107823293, LOC107823298, LOC107823313, LOC107823366, LOC107823389, LOC107823398, LOC107823409,
LOC107823421, LOC107823450, LOC107823461, LOC107823463, LOC107823499, LOC107823502, LOC107823514, LOC107823525, LOC107823529, LOC107823544, LOC107823567, LOC107823589, LOC107823615, LOC107823632, LOC107823633, LOC107823645, LOC107823668, LOC107823699, LOC107823714, LOC107823715, LOC107823717, LOC107823725, LOC107823745, LOC107823764, LOC107823789,
LOC107823833, LOC107823840, LOC107823842, LOC107823846, LOC107823859, LOC107823865, LOC107823866, LOC107823883, LOC107823884, LOC107823903, LOC107823907, LOC107823942, LOC107823955, LOC107823963, LOC107823973, LOC107823997, LOC107824008, LOC107824009, LOC107824062, LOC107824064, LOC107824065, LOC107824070, LOC107824112, LOC107824128, LOC107824139,
LOC107824140, LOC107824152, LOC107824176, LOC107824186, LOC107824200, LOC107824206, LOC107824218, LOC107824222, LOC107824225, LOC107824257, LOC107824268, LOC107824291, LOC107824319, LOC107824321, LOC107824337, LOC107824358, LOC107824384, LOC107824399, LOC107824405, LOC107824423, LOC107824439, LOC107824460, LOC107824464, LOC107824465, LOC107824488,
LOC107824511, LOC107824526, LOC107824544, LOC107824547, LOC107824549, LOC107824610, LOC107824685, LOC107824714, LOC107824732, LOC107824751, LOC107824754, LOC107824768, LOC107824805, LOC107824809, LOC107824810, LOC107824812, LOC107824817, LOC107824825, LOC107824827, LOC107824837, LOC107824841, LOC107824864, LOC107824867, LOC107824880, LOC107824883,
LOC107824889, LOC107824910, LOC107824922, LOC107824927, LOC107824934, LOC107824939, LOC107824958, LOC107824981, LOC107824988, LOC107825019, LOC107825030, LOC107825060, LOC107825090, LOC107825100, LOC107825105, LOC107825124, LOC107825125, LOC107825159, LOC107825174, LOC107825177, LOC107825189, LOC107825231, LOC107825232, LOC107825238, LOC107825255,
LOC107825258, LOC107825276, LOC107825298, LOC107825326, LOC107825337, LOC107825351, LOC107825359, LOC107825376, LOC107825393, LOC107825407, LOC107825416, LOC107825428, LOC107825454, LOC107825459, LOC107825462, LOC107825513, LOC107825565, LOC107825618, LOC107825622, LOC107825644, LOC107825650, LOC107825695, LOC107825698, LOC107825743, LOC107825749,
LOC107825755, LOC107825768, LOC107825784, LOC107825790, LOC107825804, LOC107825812, LOC107825829, LOC107825833, LOC107825892, LOC107825907, LOC107825925, LOC107825983, LOC107825986, LOC107825994, LOC107826003, LOC107826011, LOC107826026, LOC107826030, LOC107826044, LOC107826057, LOC107826068, LOC107826072, LOC107826098, LOC107826100, LOC107826172,
LOC107826214, LOC107826238, LOC107826261, LOC107826262, LOC107826264, LOC107826265, LOC107826267, LOC107826271, LOC107826313, LOC107826318, LOC107826319, LOC107826327, LOC107826343, LOC107826368, LOC107826379, LOC107826409, LOC107826424, LOC107826432, LOC107826447, LOC107826484, LOC107826501, LOC107826517, LOC107826541, LOC107826544, LOC107826561,
LOC107826567, LOC107826585, LOC107826587, LOC107826592, LOC107826609, LOC107826618, LOC107826641, LOC107826667, LOC107826698, LOC107826712, LOC107826719, LOC107826722, LOC107826735, LOC107826743, LOC107826745, LOC107826759, LOC107826763, LOC107826767, LOC107826771, LOC107826780, LOC107826790, LOC107826832, LOC107826839, LOC107826840, LOC107826862,
LOC107826875, LOC107826894, LOC107826897, LOC107826916, LOC107826918, LOC107826933, LOC107826939, LOC107826945, LOC107826946, LOC107826993, LOC107827014, LOC107827019, LOC107827046, LOC107827050, LOC107827057, LOC107827097, LOC107827099, LOC107827103, LOC107827114, LOC107827159, LOC107827176, LOC107827184, LOC107827252, LOC107827283, LOC107827286,
LOC107827300, LOC107827308, LOC107827340, LOC107827358, LOC107827378, LOC107827381, LOC107827386, LOC107827416, LOC107827420, LOC107827482, LOC107827485, LOC107827497, LOC107827504, LOC107827506, LOC107827509, LOC107827515, LOC107827529, LOC107827588, LOC107827604, LOC107827639, LOC107827648, LOC107827684, LOC107827689, LOC107827693, LOC107827695,
LOC107827704, LOC107827711, LOC107827745, LOC107827747, LOC107827757, LOC107827760, LOC107827782, LOC107827816, LOC107827821, LOC107827823, LOC107827833, LOC107827842, LOC107827866, LOC107827870, LOC107827948, LOC107827954, LOC107827962, LOC107827967, LOC107828033, LOC107828035, LOC107828037, LOC107828047, LOC107828055, LOC107828077, LOC107828080,
LOC107828116, LOC107828121, LOC107828126, LOC107828146, LOC107828150, LOC107828155, LOC107828193, LOC107828212, LOC107828223, LOC107828234, LOC107828240, LOC107828258, LOC107828259, LOC107828266, LOC107828277, LOC107828287, LOC107828303, LOC107828304, LOC107828308, LOC107828330, LOC107828345, LOC107828349, LOC107828351, LOC107828362, LOC107828382,
LOC107828387, LOC107828398, LOC107828399, LOC107828407, LOC107828412, LOC107828417, LOC107828439, LOC107828463, LOC107828485, LOC107828505, LOC107828510, LOC107828516, LOC107828526, LOC107828535, LOC107828548, LOC107828606, LOC107828610, LOC107828635, LOC107828641, LOC107828643, LOC107828704, LOC107828719, LOC107828766, LOC107828795, LOC107828801,
LOC107828825, LOC107828830, LOC107828845, LOC107828855, LOC107828857, LOC107828859, LOC107828884, LOC107828893, LOC107828915, LOC107828923, LOC107828931, LOC107828936, LOC107828941, LOC107828943, LOC107828953, LOC107828986, LOC107828989, LOC107828998, LOC107829004, LOC107829014, LOC107829027, LOC107829041, LOC107829043, LOC107829051, LOC107829071,
LOC107829075, LOC107829081, LOC107829089, LOC107829090, LOC107829129, LOC107829142, LOC107829173, LOC107829205, LOC107829210, LOC107829220, LOC107829237, LOC107829260, LOC107829261, LOC107829264, LOC107829276, LOC107829278, LOC107829287, LOC107829301, LOC107829307, LOC107829318, LOC107829363, LOC107829383, LOC107829409, LOC107829417, LOC107829428,
LOC107829443, LOC107829460, LOC107829479, LOC107829489, LOC107829496, LOC107829514, LOC107829529, LOC107829538, LOC107829542, LOC107829547, LOC107829554, LOC107829557, LOC107829585, LOC107829593, LOC107829609, LOC107829661, LOC107829671, LOC107829693, LOC107829701, LOC107829711, LOC107829714, LOC107829795, LOC107829799, LOC107829817, LOC107829823,
LOC107829833, LOC107829866, LOC107829873, LOC107829903, LOC107829911, LOC107829937, LOC107829957, LOC107829965, LOC107829972, LOC107829982, LOC107829996, LOC107830024, LOC107830033, LOC107830038, LOC107830052, LOC107830077, LOC107830080, LOC107830086, LOC107830101, LOC107830130, LOC107830132, LOC107830155, LOC107830157, LOC107830159, LOC107830175,
LOC107830188, LOC107830190, LOC107830195, LOC107830216, LOC107830222, LOC107830239, LOC107830242, LOC107830255, LOC107830263, LOC107830275, LOC107830280, LOC107830298, LOC107830346, LOC107830368, LOC107830371, LOC107830373, LOC107830397, LOC107830400, LOC107830411, LOC107830425, LOC107830438, LOC107830449, LOC107830450, LOC107830451, LOC107830456,
LOC107830495, LOC107830499, LOC107830502, LOC107830503, LOC107830545, LOC107830552, LOC107830558, LOC107830561, LOC107830598, LOC107830606, LOC107830627, LOC107830631, LOC107830636, LOC107830643, LOC107830644, LOC107830667, LOC107830678, LOC107830685, LOC107830694, LOC107830726, LOC107830735, LOC107830759, LOC107830761, LOC107830769, LOC107830771,
LOC107830825, LOC107830834, LOC107830835, LOC107830846, LOC107830898, LOC107830915, LOC107830926, LOC107830945, LOC107830967, LOC107830988, LOC107831026, LOC107831031, LOC107831047, LOC107831055, LOC107831064, LOC107831088, LOC107831091, LOC107831092, LOC107831112, LOC107831124, LOC107831126, LOC107831134, LOC107831141, LOC107831170, LOC107831212,
LOC107831217, LOC107831235, LOC107831296, LOC107831300, LOC107831313, LOC107831333, LOC107831335, LOC107831375, LOC107831387, LOC107831388, LOC107831399, LOC107831405, LOC107831417, LOC107831426, LOC107831454, LOC107831473, LOC107831493, LOC107831503, LOC107831569, LOC107831570, LOC107831619, LOC107831620, LOC107831646, LOC107831671, LOC107831675,
LOC107831676, LOC107831679, LOC107831704, LOC107831706, LOC107831707, LOC107831716, LOC107831740, LOC107831747, LOC107831792, LOC107831801, LOC107831816, LOC107831826, LOC107831829, LOC107831853, LOC107831855, LOC107831856, LOC107831861, LOC107831878, LOC107831882, LOC107831901, LOC107831902, LOC107831907, LOC107831916, LOC107831927, LOC107831930,
LOC107831949, LOC107831956, LOC107831988, LOC107832001, LOC107832002, LOC107832012, LOC107832034, LOC107832052, LOC107832104, LOC107832107, LOC107832131, LOC107832133, LOC107832135, LOC107832143, LOC107832152, LOC107832157, LOC107832168, LOC107832176, LOC107832179, LOC107832194, LOC107832207, LOC107832214, LOC107832219, LOC107832249, LOC107832259,
LOC107832261, LOC107832268, LOC107832272, LOC107832273, LOC107832300, LOC107832318, LOC107832401, LOC107832402, LOC107832403, LOC107832416, LOC107832456, LOC107832470, LOC107832482, LOC107832488, LOC107832489, LOC107832506, LOC107832508, LOC107832553, LOC107832563, LOC107832585, LOC107832588, LOC107832592, LOC107832614, LOC107832631, LOC107832653,
LOC107832670, LOC107832721, LOC107832729, LOC107832748, LOC107832770, LOC107832805, LOC107832813, LOC107832831, LOC107832846, nad4L, nad5, nad7, NitaCp077, NitaCp093, NitaCr107, NitaCr108, NitaCr109, NitaCr110, orf101b, orf102a, orf103e, orf104c, orf109c, orf111b, orf119a,
orf119c, orf121a, orf121b, orf123, orf131b, orf147, orf152, orf159b, orf162, orf166a, orf171, orf175, orf239, orf25, orf274, orf306, orf315, psaB, psaC, rpl2, rpoA, rps12, rps19, rps3, rps4,
TRNAA-UGC, TRNAC-GCA, TRNAD-GUC, TRNAG-GCC, TRNAG-UCC, TRNAI-AAU, TRNAI-UAU, TRNAK-CUU, TRNAK-UUU, TRNAL-AAG, TRNAL-CAA, TRNAL-UAG, TRNAM-CAU, TRNAN-GUU, TRNAP-AGG, TRNAQ-CUG, TRNAQ-UUG, TRNAR-ACG, TRNAR-CCG, TRNAR-CCU, TRNAR-UCG, TRNAS-AGA, TRNAS-CGA, TRNAS-GCU, TRNAV-AAC,
TRNAV-UAC, TRNAW-CCA, TRNAY-GUA, trnC(gca), trnD, trnD(guc), trnH(gug), trnK(uuu), trnP(ugg), trnW(cca)
